EMBL GEMs Marinobacter hydrocarbonoclasticus ATCC 49840: Amino acids and related molecules
Organism: Marinobacter hydrocarbonoclasticus ATCC 49840
7 reactions and 4 genes.
The model file names no subsystems; reactions are grouped by the subsystem or pathway that their identifiers have in BiGG, VMH, KEGG or MetaCyc, so a group may be only a fragment of its pathway.

1. Dihydroxy acid dehydratase  2 3 dihydroxy 3 methylpentanoate
   (R)-2,3-Dihydroxy-3-methylpentanoate -> H2O + R 2 Oxo 3 methylpentanoate  (cytosol)

2. Isoleucine dehydrogenase, EC 1.4.1.20, 1.4.1.9
   H2O + L-Isoleucine + NAD+ <-> H+ + NADH + Ammonium + R 2 Oxo 3 methylpentanoate  (cytosol)
   Genes: MARHY_RS13240

3. Histidinol phosphate transaminase, EC 2.6.1.9
   L-Glutamate + 3-(Imidazol-4-yl)-2-oxopropyl phosphate -> 2-Oxoglutarate + H+ + L-Histidinol phosphate  (cytosol)
   Genes: hisC

4. O succinylhomoserine lyase  methanethiol, EC 4.2.99.9
   O-Succinyl-L-homoserine + Methanethiol -> H+ + L-Methionine + Succinate  (cytosol)

5. L methionine S oxide reductase  H2O2
   Hydrogen peroxide + L-Methionine -> H2O + L Methionine S oxide  (cytosol)
   Genes: msrB

6. L methionine S oxide reductase  trdrd, EC 1.8.4.13, 1.8.4.14
   Reduced thioredoxin + L Methionine S oxide -> H2O + L-Methionine + Oxidized thioredoxin  (cytosol)
   Genes: msrB

7. Tryptophanase  L cysteine, EC 4.4.1.1, 4.4.1.28, 4.4.1.8
   L-Cysteine + H2O -> H+ + Hydrogen sulfide + Ammonium + Pyruvate  (cytosol)
   Genes: MARHY_RS06710

Genes: hisC, MARHY_RS13240, msrB, MARHY_RS06710